Organism: Thermonema lapsum. Proteins placed by automatic annotation (unreviewed entries).

Sub-pathway: pyridoxal 5'-phosphate from pyridoxine 5'-phosphate
Step 1 of 1: pyridoxal 5'-phosphate synthase (EC 1.4.3.5). Genes: pdxH (FHS56_000345, A0A846MN16)
  pyridoxine 5'-phosphate + O2 = pyridoxal 5'-phosphate + H2O2 [RHEA:15149]
  pyridoxamine 5'-phosphate + O2 + H2O = pyridoxal 5'-phosphate + H2O2 + NH4(+) [RHEA:15817]

Pathway: pyridoxal 5'-phosphate salvage (cofactor metabolism) in Thermonema lapsum.
